Alpha-ribazole biosynthesis in Streptomyces ferrugineus

Class: Nucleoside biosynthesis. Proteins placed by automatic annotation (unreviewed entries).

Sub-pathway: alpha-ribazole from 5,6-dimethylbenzimidazole
Step 1 of 2: nicotinate-nucleotide--dimethylbenzimidazole phosphoribosyltransferase (EC 2.4.2.21). Genes: cobT (IM697_10995, A0A7M2SR53), cobT (IM697_14840, A0A7M2SVK3)
  5,6-dimethylbenzimidazole + nicotinate beta-D-ribonucleotide = alpha-ribazole 5'-phosphate + nicotinate + H(+) [RHEA:11196]
